MapMan bin: Phytohormone action > gibberellin > modification and degradation > gibberellin 2-oxidase (Ga2-Ox)
Species: Zea mays
Database: MapMan bin assignment (PLAZA 5.0)
Identifier: 11.6.3.4
Parent bin: Phytohormone action > gibberellin > modification and degradation

Genes assigned to this bin (6):
LOC100280480, LOC100284370, LOC103649600, LOC103651195, LOC103651969, Zm00001eb370660
